Transport in Marinobacter excellens HL 55
Subsystem of EMBL GEMs Marinobacter excellens HL 55, a genome-scale metabolic model of Marinobacter excellens HL 55. It holds 47 reactions and 56 genes.
The model file names no subsystems; reactions are grouped by the subsystem or pathway that their identifiers have in BiGG, VMH, KEGG or MetaCyc, so a group may be only a fragment of its pathway.

reaction | equation | compartment | EC | gene rule | PMID
2PGLYCt6: 2 Phosphoglycolate transport inout via proton symport | H+ [extracellular space] + 2-Phosphoglycolate [extracellular space] <=> 2-Phosphoglycolate [cytosol] + H+ [cytosol] | several | - | - | -
4HTHRtex: 4-hydroxy-L-threonine transport | 4-Hydroxy-L-threonine [extracellular space] <=> 4-Hydroxy-L-threonine [periplasm] | several | - | WP_044386272.1 | -
CITt13: Citrate transport in via Co complex | Citrate [extracellular space] + Co2+ [extracellular space] + H+ [extracellular space] => Citrate [cytosol] + Co2+ [cytosol] + H+ [cytosol] | several | - | - | -
COabc: Cobalt transport via ABC system | ATP [cytosol] + H2O [cytosol] + Co2+ [extracellular space] => ADP [cytosol] + Co2+ [cytosol] + H+ [cytosol] + Phosphate [cytosol] | several | - | - | -
DALAt2r: D-alanine transport via proton symport | D-Alanine [extracellular space] + H+ [extracellular space] <=> D-Alanine [cytosol] + H+ [cytosol] | several | - | WP_044388190.1 | -
FEDCabc: Iron  III  dicitrate transport via ABC system | ATP [cytosol] + H2O [cytosol] + 2 Citrate [extracellular space] + Fe3+ [extracellular space] => ADP [cytosol] + 2 Citrate [cytosol] + Fe3+ [cytosol] + H+ [cytosol] + Phosphate [cytosol] | several | - | WP_044389426.1 | -
FORt2: Formate transport in via proton symport | Formate [extracellular space] + H+ [extracellular space] => Formate [cytosol] + H+ [cytosol] | several | - | WP_044388362.1 | -
FRUpts: D-fructose transport via PEP:Pyr PTS | Phosphoenolpyruvate [cytosol] + D-Fructose [extracellular space] => D-Fructose 1-phosphate [cytosol] + Pyruvate [cytosol] | several | - | WP_044384318.1 and WP_044384320.1 and WP_044387514.1 | -
GLNabc: L-glutamine transport via ABC system | ATP [cytosol] + H2O [cytosol] + L-Glutamine [extracellular space] => ADP [cytosol] + L-Glutamine [cytosol] + H+ [cytosol] + Phosphate [cytosol] | several | 3.6.3.21 | WP_044383758.1 and WP_044383760.1 and WP_044383763.1 | -
GLYBt2r: Glycine betaine transport via proton symport, reversible | Glycine betaine [extracellular space] + H+ [extracellular space] <=> Glycine betaine [cytosol] + H+ [cytosol] | several | - | WP_082049092.1 | -
HDCAt2: Hexadecanoate transport via proton symport | H+ [extracellular space] + Hexadecanoate (n-C16:0) [extracellular space] => H+ [cytosol] + Hexadecanoate (n-C16:0) [cytosol] | several | - | WP_082049085.1 | -
HDCAt2pp: Hexadecanoate transport via proton symport | H+ [periplasm] + Hexadecanoate (n-C16:0) [periplasm] => H+ [cytosol] + Hexadecanoate (n-C16:0) [cytosol] | several | - | WP_044386002.1 or WP_044386118.1 or WP_082049085.1 | -
HPACt2r: Ydroxyphenylacetate transport in via proton symporter | H+ [extracellular space] + 4-Hydroxyphenylacetate [extracellular space] <=> H+ [cytosol] + 4-Hydroxyphenylacetate [cytosol] | several | - | - | -
ILEt2r: L isoleucine reversible transport via proton symport | H+ [extracellular space] + L-Isoleucine [extracellular space] <=> H+ [cytosol] + L-Isoleucine [cytosol] | several | - | WP_044385380.1 and WP_044385382.1 | -
INSTt2: Inositol transport in via proton symport | H+ [extracellular space] + Myo-Inositol [extracellular space] <=> H+ [cytosol] + Myo-Inositol [cytosol] | several | - | - | -
Kt1: Potassium transport via uniport (facilitated diffusion) | Potassium [extracellular space] => Potassium [cytosol] | several | - | WP_044387564.1 | -
LEUabc: L-leucine transport via ABC system | ATP [cytosol] + H2O [cytosol] + L-Leucine [extracellular space] => ADP [cytosol] + H+ [cytosol] + L-Leucine [cytosol] + Phosphate [cytosol] | several | - | WP_044389346.1 and WP_044389347.1 and WP_044389348.1 and WP_044389349.1 and WP_044389350.1 | -
LEUt2r: L leucine reversible transport via proton symport | H+ [extracellular space] + L-Leucine [extracellular space] <=> H+ [cytosol] + L-Leucine [cytosol] | several | - | WP_044385380.1 and WP_044385382.1 | -
MAL_Dt2: D malate transport in via proton symport | H+ [extracellular space] + D-Malate [extracellular space] => H+ [cytosol] + D-Malate [cytosol] | several | - | - | -
MALTabc: Maltose transport via ABC system | ATP [cytosol] + H2O [cytosol] + Maltose [extracellular space] => ADP [cytosol] + H+ [cytosol] + Maltose [cytosol] + Phosphate [cytosol] | several | 3.6.3.19 | - | -
MANpts: D-mannose transport via PEP:Pyr PTS | Phosphoenolpyruvate [cytosol] + D-Mannose [extracellular space] => D-Mannose 6-phosphate [cytosol] + Pyruvate [cytosol] | several | - | WP_044384318.1 and WP_044384320.1 and WP_044387514.1 | -
METabc: L-methionine transport via ABC system | ATP [cytosol] + H2O [cytosol] + L-Methionine [extracellular space] => ADP [cytosol] + H+ [cytosol] + L-Methionine [cytosol] + Phosphate [cytosol] | several | - | WP_044388328.1 and WP_044388330.1 and WP_044388332.1 | -
MGt5: Magnesium transport in/out via permease (no H+) | Magnesium [extracellular space] => Magnesium [cytosol] | several | - | WP_044384317.1 | -
NADHNQR: NADH: quinone oxidoreductas, NQR-type | 4 H+ [cytosol] + Sodium [cytosol] + NADH [cytosol] + Ubiquinone-8 [cytosol] => NAD+ [cytosol] + Ubiquinol-8 [cytosol] + 3 H+ [periplasm] + Sodium [periplasm] | several | - | WP_044386306.1 and WP_044386308.1 and WP_044386310.1 and WP_044386314.1 and WP_044386316.1 and WP_044386317.1 | -
NAt3_2: Sodium proton antiporter (H:NA is 2) | Sodium [cytosol] + 2 H+ [extracellular space] => 2 H+ [cytosol] + Sodium [extracellular space] | several | - | WP_044388556.1 | -
NH4tpp_1: Ammonia ireversible transport (periplasm) | H+ [periplasm] + Ammonium [periplasm] => H+ [cytosol] + Ammonium [cytosol] | several | - | WP_044387895.1 | -
NIabc: Nickel transport via ABC system | ATP [cytosol] + H2O [cytosol] + Nickel [extracellular space] => ADP [cytosol] + H+ [cytosol] + Nickel [cytosol] + Phosphate [cytosol] | several | 3.6.3.24 | - | -
NO2t2r: Nitrite transport in via proton symport, reversible | H+ [extracellular space] + Nitrite [extracellular space] <=> H+ [cytosol] + Nitrite [cytosol] | several | - | - | -
OCDCAt2: Octadecanoate transport via proton symport | H+ [extracellular space] + Octadecanoate (n-C18:0) [extracellular space] => H+ [cytosol] + Octadecanoate (n-C18:0) [cytosol] | several | - | WP_082049085.1 | -
OCDCAt2pp: Octadecanoate transport via proton symport | H+ [periplasm] + Octadecanoate (n-C18:0) [periplasm] => H+ [cytosol] + Octadecanoate (n-C18:0) [cytosol] | several | - | WP_044385785.1 | -
OCDCEAt2pp: Octadecenoate transport via proton symport | H+ [periplasm] + Octadecenoate (n-C18:1) [periplasm] => H+ [cytosol] + Octadecenoate (n-C18:1) [cytosol] | several | - | WP_044385785.1 | -
PIabc: Phosphate transport via ABC system | ATP [cytosol] + H2O [cytosol] + Phosphate [extracellular space] => ADP [cytosol] + H+ [cytosol] + 2 Phosphate [cytosol] | several | 3.6.3.27 | WP_044389078.1 | -
PIt7: Phosphate transport in/out via three Na+ symporter | 3 Sodium [extracellular space] + Phosphate [extracellular space] => 3 Sodium [cytosol] + Phosphate [cytosol] | several | - | WP_044389040.1 | -
PTRCabc: Putrescine transport via ABC system | ATP [cytosol] + H2O [cytosol] + Putrescine [extracellular space] => ADP [cytosol] + H+ [cytosol] + Phosphate [cytosol] + Putrescine [cytosol] | several | 3.6.3.31 | WP_044388192.1 and WP_044388193.1 and WP_044388195.1 and WP_044388197.1 | -
AGMPTRCtpp: Agmatine/putrescine antiporter (periplasm) | Putrescine [cytosol] + Agmatine [periplasm] <=> Agmatine [cytosol] + Putrescine [periplasm] | several | - | - | -
RNF: Ferredoxin:NAD oxidoreductase ( 2 protons traslocation) | 3 H+ [cytosol] + NAD+ [cytosol] + Ferredoxin (reduced form 4:2) [cytosol] => NADH [cytosol] + 2 H+ [extracellular space] + Ferredoxin (oxidized form 4:2) [cytosol] | several | - | WP_044384944.1 and WP_044384946.1 and WP_044384948.1 and WP_044384950.1 and WP_044384954.1 and WP_044384956.1 | -
SO4t2: Sulfate transport in via proton symport | H+ [extracellular space] + Sulfate [extracellular space] => H+ [cytosol] + Sulfate [cytosol] | several | - | WP_044388283.1 or WP_044389070.1 | -
SPMDabc: Spermidine transport via ABC system | ATP [cytosol] + H2O [cytosol] + Spermidine [extracellular space] => ADP [cytosol] + H+ [cytosol] + Phosphate [cytosol] + Spermidine [cytosol] | several | 3.6.3.31 | WP_044388192.1 and WP_044388193.1 and WP_044388195.1 and WP_044388197.1 | -
St: Sulfur diffusion | Sulfur [extracellular space] <=> Sulfur [cytosol] | several | - | none (spontaneous) | -
SULabc: Sulfate transport via ABC system | ATP [cytosol] + H2O [cytosol] + Sulfate [extracellular space] => ADP [cytosol] + H+ [cytosol] + Phosphate [cytosol] + Sulfate [cytosol] | several | 3.6.3.25 | WP_044388283.1 or (WP_044385511.1 and WP_044385513.1 and WP_044385515.1 and WP_044385517.1) | -
TARTRt7: Tartrate/succinate antiporter | Succinate [cytosol] + L-tartrate [extracellular space] <=> L-tartrate [cytosol] + Succinate [extracellular space] | several | - | - | -
THMabc: Thiamine transport via ABC system | ATP [cytosol] + H2O [cytosol] + Thiamin [extracellular space] => ADP [cytosol] + H+ [cytosol] + Phosphate [cytosol] + Thiamin [cytosol] | several | - | WP_044385400.1 and WP_044385402.1 and WP_044385404.1 | -
TREabc: Trehalose  transport via ABC system | ATP [cytosol] + H2O [cytosol] + Trehalose [extracellular space] => ADP [cytosol] + H+ [cytosol] + Phosphate [cytosol] + Trehalose [cytosol] | several | - | - | -
TSULabc: Thiosulfate transport via ABC system | ATP [cytosol] + H2O [cytosol] + Thiosulfate [extracellular space] => ADP [cytosol] + H+ [cytosol] + Phosphate [cytosol] + Thiosulfate [cytosol] | several | 3.6.3.25 | WP_044388283.1 or (WP_044385511.1 and WP_044385513.1 and WP_044385515.1 and WP_044385517.1) | -
TTDCAt2: Tetradecanoate transport via proton symport | H+ [extracellular space] + Tetradecanoate (n-C14:0) [extracellular space] => H+ [cytosol] + Tetradecanoate (n-C14:0) [cytosol] | several | - | WP_082049085.1 | -
URATEt_1: Urate permease | H+ [extracellular space] + Urate [extracellular space] <=> H+ [cytosol] + Urate [cytosol] | several | - | - | -
VALt2r: L valine reversible transport via proton symport | H+ [extracellular space] + L-Valine [extracellular space] <=> H+ [cytosol] + L-Valine [cytosol] | several | - | WP_044385380.1 and WP_044385382.1 | -